One subsystem of AGORA2 Micrococcus luteus RIT304, a genome-scale metabolic model of Micrococcus luteus RIT304, version 2.01: 7 reactions and 8 genes.
Reactions are grouped by the subsystem they have in other AGORA2 strains.

- L-alanine + Water + Nicotinamide adenine dinucleotide <-> proton + Nicotinamide adenine dinucleotide - reduced + Ammonium + Pyruvate in the cytoplasm. Alanine dehydrogenase (EC 1.4.1.1), encoded by Micrococcus_luteus_RIT304__.RAST.CDS.1576.
- L-alanine <-> D-alanine in the cytoplasm. Alanine Racemase (EC 5.1.1.1), encoded by Micrococcus_luteus_RIT304__.RAST.CDS.827.
- 2 D-alanine + ATP -> ADP + D-Alanyl-D-alanine + proton + hydrogenphosphate in the cytoplasm. D-alanine--D-alanine ligase (EC 6.3.2.4), no gene assigned.
- L-aspartate + ATP + L-citrulline -> AMP + N(omega)-(L-Arginino)succinate + proton + Diphosphate in the cytoplasm. Argininosuccinate Synthase (EC 6.3.4.5), encoded by Micrococcus_luteus_RIT304__.RAST.CDS.610.
- N(omega)-(L-Arginino)succinate <-> L-arginine + Fumarate in the cytoplasm. Argininosuccinate Lyase (EC 4.3.2.1), encoded by Micrococcus_luteus_RIT304__.RAST.CDS.611.
- L-aspartate + ATP + L-glutamine + Water -> AMP + L-asparagine + L-glutamate + proton + Diphosphate in the cytoplasm. Asparagine Synthase (Glutamine-Hydrolysing) (EC 6.3.5.4), encoded by Micrococcus_luteus_RIT304__.RAST.CDS.2258.
- 2-Oxoglutarate + L-aspartate <-> L-glutamate + Oxaloacetate in the cytoplasm. Aspartate Transaminase (EC 2.6.1.1), encoded by Micrococcus_luteus_RIT304__.RAST.CDS.1863 or Micrococcus_luteus_RIT304__.RAST.CDS.765 or Micrococcus_luteus_RIT304__.RAST.CDS.865.

Genes: Micrococcus_luteus_RIT304__.RAST.CDS.1576, Micrococcus_luteus_RIT304__.RAST.CDS.827, Micrococcus_luteus_RIT304__.RAST.CDS.611, Micrococcus_luteus_RIT304__.RAST.CDS.610, Micrococcus_luteus_RIT304__.RAST.CDS.2258, Micrococcus_luteus_RIT304__.RAST.CDS.1863, Micrococcus_luteus_RIT304__.RAST.CDS.765, Micrococcus_luteus_RIT304__.RAST.CDS.865

Subsystem: Alanine and aspartate metabolism